EMBL GEMs Paracoccus alkenifer DSM 11593: Nucleotide Metabolism
Organism: Paracoccus alkenifer DSM 11593
3 reactions and 3 genes.
The model file names no subsystems; reactions are grouped by the subsystem or pathway that their identifiers have in BiGG, VMH, KEGG or MetaCyc, so a group may be only a fragment of its pathway.

1. Adenylate kinase (Inorganic triphosphate), EC 2.7.4.3
   AMP + Inorganic triphosphate <-> ADP + Diphosphate  (cytosol)
   Genes: WP_090848048.1

2. CMP deaminase, EC 3.5.4.12
   CMP + H+ + H2O -> Ammonium + UMP  (cytosol)
   Genes: WP_090848800.1

3. CTP synthase  NH3, EC 6.3.4.2
   ATP + Ammonium + UTP -> ADP + CTP + 2 H+ + Phosphate  (cytosol)
   Genes: WP_090846759.1